Organism: Oceanobacillus piezotolerans. Proteins placed by automatic annotation (unreviewed entries).

Sub-pathway: (S)-dihydroorotate from bicarbonate
Step 1 of 3: carbamoyl-phosphate synthase (glutamine-hydrolyzing) (EC 6.3.5.5); glutaminase (EC 3.5.1.2). Genes: carA (D8M04_10390, A0A498D8V7), carA (D8M04_08740, A0A498DMG6)
  hydrogencarbonate + L-glutamine + 2 ATP + H2O = carbamoyl phosphate + L-glutamate + 2 ADP + phosphate + 2 H(+) [RHEA:18633]
  L-glutamine + H2O = L-glutamate + NH4(+) [RHEA:15889]
Step 1 of 3: carbamoyl-phosphate synthase (glutamine-hydrolyzing) (EC 6.3.5.5); carbamoyl-phosphate synthase (ammonia) (EC 6.3.4.16). Genes: carB (D8M04_10395, A0A498D6B0), carB (D8M04_08745, A0A498DB39)
  hydrogencarbonate + L-glutamine + 2 ATP + H2O = carbamoyl phosphate + L-glutamate + 2 ADP + phosphate + 2 H(+) [RHEA:18633]
  hydrogencarbonate + NH4(+) + 2 ATP = carbamoyl phosphate + 2 ADP + phosphate + 2 H(+) [RHEA:18029]
Step 2 of 3: aspartate carbamoyltransferase (EC 2.1.3.2). Genes: pyrB (D8M04_10380, A0A498DIC9)
  carbamoyl phosphate + L-aspartate = N-carbamoyl-L-aspartate + phosphate + H(+) [RHEA:20013]
Step 3 of 3: dihydroorotase (EC 3.5.2.3). Genes: pyrC (D8M04_10385, A0A498D728)
  (S)-dihydroorotate + H2O = N-carbamoyl-L-aspartate + H(+) [RHEA:24296]

Sub-pathway: orotate from (S)-dihydroorotate (NAD(+) route)
Step 1 of 1: dihydroorotate dehydrogenase (NAD(+)) (EC 1.3.1.14). Genes: pyrD (D8M04_10405, A0A498D6I1)
  (S)-dihydroorotate + NAD(+) = orotate + NADH + H(+) [RHEA:13513]
  (S)-dihydroorotate + A = orotate + AH2 [RHEA:18073]

Sub-pathway: UMP from orotate
Step 1 of 2: orotate phosphoribosyltransferase (EC 2.4.2.10). Genes: pyrE (D8M04_10415, A0A498D9F8)
  orotidine 5'-phosphate + diphosphate = orotate + 5-phospho-alpha-D-ribose 1-diphosphate [RHEA:10380]
Step 2 of 2: orotidine-5'-phosphate decarboxylase (EC 4.1.1.23). Genes: pyrF (D8M04_10410, A0A498DB63)
  orotidine 5'-phosphate + H(+) = UMP + CO2 [RHEA:11596]

Not placed at a step:
Other members. Genes: pyrK (D8M04_10400, A0A498DP67)

Pathway: UMP biosynthesis via de novo pathway (pyrimidine metabolism) in Oceanobacillus piezotolerans.
